Organism: Chlamydomonas reinhardtii
Source: ChlamyCyc 9.0 (computationally predicted pathway/genome database)

Steps:
1. H+ + (R)-lipoate + ATP => (lipoyl)adenylate + diphosphate (EC 2.7.7.63)
   enzyme: lipoate-ATP adenylate transferase, encoded by Cre01.g053750; evidence: computational
2. (lipoyl)adenylate + a [lipoyl-carrier protein]-L-lysine => a [lipoyl-carrier protein]-N6-lipoyl-L-lysine + AMP + 2 H+ (EC 2.7.7.63)
   enzyme: lipoyl-adenylate--protein ligase, encoded by Cre01.g053750; evidence: computational

Genes (1): Cre01.g053750

The pathway described above is: lipoate salvage I

Identifier: PWY0-522
Pathway class: Lipoate Biosynthesis
Evidence: computational

Summary:
Supporting evidence for this pathway in Chlamydomonas reinhardtii: Enzyme(s) that catalyzes one or more of the key reactions in this pathway were predicted in Chlamydomonas reinhardtii.

Summary from MetaCyc:

About lipoate

(R)-lipoate is a sulfur-containing cofactor found in many prokaryotic and eukaryotic organisms. It is utilized by several enzymes involved in oxidative metabolism, including the pyruvate dehydrogenase complex [PMID 814874, 6794598, 8444795], the 2-oxoglutarate decarboxylation to succinyl-CoA [PMID 814874, 6794598, 8444795], the 2-oxoisovalerate decarboxylation to isobutanoyl-CoA [PMID 2188967], and the glycine cleavage [PMID 1655709, 8444795].

Each of these enzyme complexes is composed of multiple copies of three enzymes: a substrate-specific decarboxylase-dehydrogenase (E1), a dihydrolipoamide acyltransferase (E2) specific for each type of complex, and a dihydrolipoamide dehydrogenase (E3), a flavoprotein that is a common component of these multienzyme complexes. E1 catalyzes both the decarboxylation of the α-keto acid and the subsequent reductive acylation of the lipoyl moiety, which is covalently bound to E2. E2 catalyzes the acyl transfer step, and E3 catalyzes the reoxidation of the dihydrolipoyl moiety with NAD as the ultimate electron acceptor [PMID 2188967]. The lipoate cofactor is bound to the E2 by an amide linkage between its carboxylate moiety and a specific lysine residue in the enzyme [PMID 8444795].

About This Pathway

In this pathway the enzyme lipoyl-protein ligase A (LplA, LplB or LplJ, depending on strain) attaches pre-existing lipoate that has been imported from outside the cell to an E2 enzyme, thus catalyzing a salvage pathway [PMID 8002607]. The pathway has been shown to occur in archaea [PMID 19520844], bacteria [PMID 8206909, 8002607] and animals [PMID 10103005, 11382754].

It is generally believed that mammals primarily rely on salvaged (R)-lipoate. Even though the genes encoding LipA and LipB have been identified in mammalian genomes, and it has been shown that mammalian cells are capable of synthesizing (R)-lipoate in mitochondria [PMID 11389890], their significance is not fully understood. The ligation of salvaged (R)-lipoate in mammals is performed by a single enzyme, LplA (lipoate protein ligase A), which catalyzes both the activation of (R)-lipoate to a (lipoyl)adenylate intermediate, and the ligation of the later to the E2 subunits, as described here [PMID 10103005, 11382754]. A similar enzyme has been characterized in bacteria [PMID 8206909, 8002607].

In most Archaea the enzyme that catalyzes these reactions is a heterodimer, composed of proteins encoded by G-12044 and G-12043 genes [PMID 19520844]. LplB is required for (lipoyl)adenylate formation but is not required for transfer of the lipoyl moiety of lipoyl-adenylate to acceptor proteins [PMID 19520844].

For the de novo synthesis of lipoate from octanoate or octanoyl-[acp], see lipoate biosynthesis and incorporation I and lipoate biosynthesis and incorporation II.
